# Oxidative phosphorylation - Lysobacter firmicutimachus
KEGG pathway lfh00190
Organism: Lysobacter firmicutimachus (Prokaryotes > Bacteria > other Gammaproteobacteria > Lysobacter)
Projected from a reference pathway through KEGG orthologs, so not all of it need apply to this organism.
Only part of this genome's gene assignments is listed here.
Class: Metabolism > Energy metabolism

[Reactions]
Ubiquinone + NADH + H+ => Ubiquinol + NAD+. Ubiquinone + NADH + H+ + 4 H+ <=> Ubiquinol + NAD+ + 4 H+ (R11945, EC 7.1.1.2). Catalysed by NADH-quinone oxidoreductase subunit E: nuoE (ABU614_19390); NADH-quinone oxidoreductase subunit F: nuoF (ABU614_19385); NADH-quinone oxidoreductase subunit H: nuoH (ABU614_19375); NADH-quinone oxidoreductase subunit I: nuoI (ABU614_19370); NADH-quinone oxidoreductase subunit K: nuoK (ABU614_19360); NADH-quinone oxidoreductase subunit L: nuoL (ABU614_19355); NADH-quinone oxidoreductase subunit N: nuoN (ABU614_19345).

[Other genes on the map]
cydX (ABU614_16375): cytochrome bd-I ubiquinol oxidase subunit X [K00424; EC 7.1.1.7]
ppk1 (ABU614_14165): polyphosphate kinase [K00937; EC 2.7.4.1]
atpE (ABU614_03110): F-type H+-transporting ATPase subunit c [K02110]
atpA (ABU614_03095): F-type H+/Na+-transporting ATPase subunit alpha [K02111; EC 7.1.2.2, 7.2.2.1]
atpD (ABU614_03085): F-type H+/Na+-transporting ATPase subunit beta [K02112; EC 7.1.2.2, 7.2.2.1]
atpG (ABU614_03090): F-type H+-transporting ATPase subunit gamma [K02115]
ctaD (ABU614_04160): cytochrome c oxidase subunit I [K02274; EC 7.1.1.9]
coxB (ABU614_04165): cytochrome c oxidase subunit II [K02275; EC 7.1.1.9]
cyoB (ABU614_17770): cytochrome o ubiquinol oxidase subunit I [K02298; EC 7.1.1.3]
ppk2 (ABU614_12095): polyphosphate kinase [K22468; EC 2.7.4.34]

[Modules complete in this genome]
NADH:quinone oxidoreductase, prokaryotes (M00144)
Cytochrome c oxidase, prokaryotes (M00155)
F-type ATPase, prokaryotes and chloroplasts (M00157)
